Organism: Saccharothrix saharensis. Proteins placed by automatic annotation (unreviewed entries).

Sub-pathway: CoA from (R)-pantothenate
Step 1 of 5: pantothenate kinase (EC 2.7.1.33). Genes: coaX (FHX81_3954, A0A543JFG6)
  (R)-pantothenate + ATP = (R)-4'-phosphopantothenate + ADP + H(+) [RHEA:16373]
Step 3 of 5: phosphopantothenoylcysteine decarboxylase (EC 4.1.1.36); phosphopantothenate--cysteine ligase (CTP) (EC 6.3.2.5). Genes: coaBC (FHX81_6624, A0A543JN34)
  N-[(R)-4-phosphopantothenoyl]-L-cysteine + H(+) = (R)-4'-phosphopantetheine + CO2 [RHEA:16793]
  (R)-4'-phosphopantothenate + L-cysteine + CTP = N-[(R)-4-phosphopantothenoyl]-L-cysteine + CMP + diphosphate + H(+) [RHEA:19397]
Step 4 of 5: pantetheine-phosphate adenylyltransferase (EC 2.7.7.3). Genes: coaD (FHX81_5755, A0A543JKG7), coaD (FHX81_8060, A0A543JRW6)
  (R)-4'-phosphopantetheine + ATP + H(+) = 3'-dephospho-CoA + diphosphate [RHEA:19801]
Step 5 of 5: dephospho-CoA kinase (EC 2.7.1.24). Genes: coaE (FHX81_6213, A0A543JLQ9)
  3'-dephospho-CoA + ATP = ADP + CoA + H(+) [RHEA:18245]

Pathway: coenzyme A biosynthesis (cofactor biosynthesis) in Saccharothrix saharensis.
